Organism: Shouchella clausii DSM 8716, genome GCF_002250115.1 (Bacilli); 12 of 14 orthologous groups of one pathway present.

- GlnS, Glutamyl-tRNA synthetase (COG0008; EC 6.1.1.17): BC8716_RS05105 (WP_179289872.1, 318 aa), BC8716_RS05840 (WP_094424308.1, 485 aa)
- HemA, Glutamyl-tRNA reductase (COG0373; EC 1.2.1.70): BC8716_RS14535 (WP_094426773.1, 454 aa)
- HemL, Glutamate-1-semialdehyde aminotransferase (COG0001; EC 5.4.3.8): BC8716_RS14560 (WP_094426786.1, 430 aa), BC8716_RS21640 (WP_094428999.1, 434 aa)
- HemB, Delta-aminolevulinic acid dehydratase (porphobilinogen synthase) (COG0113; EC 4.2.1.24): BC8716_RS14555 (WP_094426783.1, 325 aa)
- HemC, Porphobilinogen deaminase (COG0181; EC 2.5.1.61): BC8716_RS14545 (WP_094426778.1, 311 aa)
- HemD, Uroporphyrinogen-III synthase (COG1587; EC 4.2.1.75): BC8716_RS10645 (WP_157730412.1, 280 aa), BC8716_RS14550 (WP_094426780.1, 252 aa)
- HemE, Uroporphyrinogen-III decarboxylase (COG0407; EC 4.1.1.37): BC8716_RS20730 (WP_011246382.1, 350 aa)
- HemN, Coproporphyrinogen III oxidase, SAM-dependent (COG0635; EC 1.3.98.3): BC8716_RS03835 (WP_094424017.1, 478 aa), BC8716_RS20095 (WP_094428583.1, 388 aa)
- FldA, Protoporphyrinogen IX dehydrogenase (menaquionone) (COG0716; EC 1.3.5.3): BC8716_RS00610 (WP_094423499.1, 152 aa)
- HemY, Protoporphyrinogen IX oxidase (COG1232; EC 1.3.3.4): BC8716_RS20720 (WP_094428766.1, 458 aa)
- HemH, Protoheme ferro-lyase (ferrochelatase) (COG0276; EC 4.99.1.1): BC8716_RS20725 (WP_035204492.1, 312 aa)
- CysG2, Siroheme synthase (precorrin-2 oxidase/ferrochelatase domain) (COG1648; EC 1.3.1.76): BC8716_RS03265 (WP_157730341.1, 209 aa)
Not found in this genome: HemF (COG0408), HemJ (COG1981)

Pathway or system: Heme biosynthesis.
